alpha-Linolenic acid metabolism in unclassified Ruminococcus (metagenomic species pangenome msp_0420)
Subsystem of Gut microbiome atlas model msp_0420, a genome-scale metabolic model of unclassified Ruminococcus (metagenomic species pangenome msp_0420). It holds 3 reactions.
The model file names no subsystems; reactions are grouped by the subsystem or pathway that their identifiers have in BiGG, VMH, KEGG or MetaCyc, so a group may be only a fragment of its pathway.

1. rxn07679, EC 4.2.1.17, 4.2.1.74
   H2O + trans-2-Enoyl-OPC8-CoA → 3-Hydroxy-OPC8-CoA  (cytosol)

2. rxn07683, EC 4.2.1.17, 4.2.1.74
   H2O + trans-2-Enoyl-OPC6-CoA → 3-Hydroxy-OPC6-CoA  (cytosol)

3. rxn07687, EC 4.2.1.17, 4.2.1.74
   H2O + trans-2-Enoyl-OPC4-CoA → 3-Hydroxy-OPC4-CoA  (cytosol)